One subsystem of AGORA2 Clostridium baratii ERR1022470, a genome-scale metabolic model of Clostridium baratii ERR1022470, version 2.01: 22 reactions and 16 genes.

1. 4-amino-4-deoxychorismate synthase, EC 2.6.1.85
   chorismate + L-glutamine -> 4-amino-4-deoxychorismate + L-glutamate  (cytosol)
   Genes: ERR1022470.contigs.RAST.CDS.1937 or ERR1022470.contigs.RAST.CDS.1936

2. 4-aminobenzoate synthase, EC 4.1.3.38
   4-amino-4-deoxychorismate -> 4-Aminobenzoate + H+ + Pyruvate  (cytosol)
   Genes: ERR1022470.contigs.RAST.CDS.1935

3. dihydropteroate synthase, EC 2.5.1.15
   2-Amino-4-hydroxy-6-hydroxymethyl-7,8-dihydropteridine + 4-Aminobenzoate -> Dihydropteroate + H2O  (cytosol)
   Genes: ERR1022470.contigs.RAST.CDS.1932

4. dihydrofolate synthase, EC 6.3.2.12
   ATP + Dihydropteroate + L-glutamate -> ADP + 7,8-Dihydrofolate + H+ + phosphate  (cytosol)
   Genes: ERR1022470.contigs.RAST.CDS.2870 and ERR1022470.contigs.RAST.CDS.2870

5. dihydrofolate reductase, EC 1.5.1.3
   7,8-Dihydrofolate + NADP+ <-> Folate + NADPH  (cytosol)
   Genes: ERR1022470.contigs.RAST.CDS.1445 or ERR1022470.contigs.RAST.CDS.1314

6. Dihydrofolate Reductase, EC 1.5.1.3
   7,8-Dihydrofolate + H+ + NADPH <-> NADP+ + 5,6,7,8-Tetrahydrofolate  (cytosol)
   Genes: ERR1022470.contigs.RAST.CDS.1445 or ERR1022470.contigs.RAST.CDS.1314

7. TetrahydrofolateL-glutamate gamma-ligase (ADP-forming), EC 6.3.2.17
   ATP + L-glutamate + 5,6,7,8-Tetrahydrofolate -> ADP + H+ + phosphate + Tetrahydrofolyl-[Glu](2)  (cytosol)
   Genes: ERR1022470.contigs.RAST.CDS.2870 and ERR1022470.contigs.RAST.CDS.2870

8. Formate-Tetrahydrofolate Ligase, EC 6.3.2.17
   ATP + Formate + 5,6,7,8-Tetrahydrofolate -> 10-Formyltetrahydrofolate + ADP + phosphate  (cytosol)
   Genes: ERR1022470.contigs.RAST.CDS.183

9. Folylpolyglutamate Synthetase (10Fthf), EC 6.3.2.17
   10-Formyltetrahydrofolate + ATP + 4 L-glutamate -> 10-formyltetrahydrofolate-[Glu](5) + ADP + 3 H2O + H+ + phosphate  (cytosol)
   Genes: ERR1022470.contigs.RAST.CDS.2870 and ERR1022470.contigs.RAST.CDS.2870

10. Methenyltetrahydrofolate Cyclohydrolase, EC 3.5.4.9
   H2O + 5,10-Methenyltetrahydrofolate <-> 10-Formyltetrahydrofolate + H+  (cytosol)
   Genes: ERR1022470.contigs.RAST.CDS.183 or (ERR1022470.contigs.RAST.CDS.2512 and ERR1022470.contigs.RAST.CDS.2512)

11. dihydropteroate synthase, EC 2.5.1.15
   2-Amino-4-hydroxy-6-hydroxymethyl-7,8-dihydropteridine diphosphate + 4-Aminobenzoate -> Dihydropteroate + Diphosphate  (cytosol)
   Genes: ERR1022470.contigs.RAST.CDS.1932

12. alkaline phosphatase (Dihydroneopterin), EC 3.1.3.1
   7,8-dihydroneopterin 3-triphosphate(4-) + 3 H2O -> Dihydroneopterin + 2 H+ + 3 phosphate  (cytosol)
   Genes: ERR1022470.contigs.RAST.CDS.1933

13. Meso-diaminopimelate D-dehydrogenase, EC 1.4.1.16
   meso-2,6-Diaminoheptanedioate + H2O + NADP+ <-> H+ + L-2-Amino-6-oxopimelate + NADPH + Ammonium  (cytosol)
   Genes: ERR1022470.contigs.RAST.CDS.213

14. Formiminotetrahydrofolate Cyclodeaminase (Ec 4.3.1.4), EC 3.2.1.18
   5-Formiminotetrahydrofolate + 2 H+ <-> 5,10-Methenyltetrahydrofolate + Ammonium  (cytosol)
   Genes: ERR1022470.contigs.RAST.CDS.2826

15. Methylenetetrahydrofolate Dehydrogenase (NADP), EC 1.5.1.5
   5,10-Methylenetetrahydrofolate + NADP+ <-> 5,10-Methenyltetrahydrofolate + NADPH  (cytosol)
   Genes: ERR1022470.contigs.RAST.CDS.2512 and ERR1022470.contigs.RAST.CDS.2512

16. 5-Formethyltetrahydrofolate Cyclo-Ligase, EC 6.3.3.2
   5-formyltetrahydrofolate(2-) + ATP -> ADP + 5,10-Methenyltetrahydrofolate + phosphate  (cytosol)
   Genes: ERR1022470.contigs.RAST.CDS.1639

17. 2-amino-4-hydroxy-6-hydroxymethyldihydropteridine diphosphokinase, EC 2.7.6.3
   2-Amino-4-hydroxy-6-hydroxymethyl-7,8-dihydropteridine + ATP -> 2-Amino-4-hydroxy-6-hydroxymethyl-7,8-dihydropteridine diphosphate + AMP + H+  (cytosol)
   Genes: ERR1022470.contigs.RAST.CDS.1931

18. methylenetetrahydrofolate reductase NADPH2, EC 1.5.1.20
   5-Methyltetrahydrofolate + NADP+ <-> 2 H+ + 5,10-Methylenetetrahydrofolate + NADPH  (cytosol)
   Genes: ERR1022470.contigs.RAST.CDS.1969

19. GTP 7, 8-8, 9-Dihydrolase, EC 3.5.4.16
   GTP + H2O -> Formamidopyrimidine nucleoside triphosphate  (cytosol)
   Genes: ERR1022470.contigs.RAST.CDS.1934

20. Formamidopyrimidine Nucleoside Triphosphate 7, 8-8, 9-Dihydrolase, EC 3.5.4.16
   Formamidopyrimidine nucleoside triphosphate + H2O -> 2,5-Diaminopyrimidine nucleoside triphosphate + Formate + H+  (cytosol)
   Genes: ERR1022470.contigs.RAST.CDS.1934

21. GTP 7, 8-8, 9-Dihydrolase, EC 3.5.4.16
   2,5-Diaminopyrimidine nucleoside triphosphate -> 2,5-Diamino-6-(5-triphosphoryl-3,4-trihydroxy-2-oxopentyl)- amino-4-oxopyrimidine  (cytosol)
   Genes: ERR1022470.contigs.RAST.CDS.1934

22. 2-Amino-4-Hydroxy-6- (Erythro-1, 2, 3-Trihydroxypropyl) Dihydropteridine Triphosphate 7, 8-8, 9-Dihydrolase, EC 3.5.4.16
   7,8-dihydroneopterin 3-triphosphate(4-) + H2O -> 2,5-Diamino-6-(5-triphosphoryl-3,4-trihydroxy-2-oxopentyl)- amino-4-oxopyrimidine  (cytosol)
   Genes: ERR1022470.contigs.RAST.CDS.1934

Subsystem: Folate metabolism